Arginine and proline metabolism - Halovivax ruber
KEGG pathway hru00330
Organism: Halovivax ruber (Prokaryotes > Archaea > Methanobacteriota > Halovivax)
Derived from the reference map by orthology, which does not show that the pathway is active here.
Class: Metabolism > Amino acid metabolism

Polyamine biosynthesis, arginine => ornithine => putrescine (module M00134, partly present)
Step 1: L-Arginine => L-Ornithine. L-Arginine + H2O <=> L-Ornithine + Urea (R00551, EC 3.5.3.1). Catalysed by arginase: Halru_1449. Alternatively: L-Arginine + 2 H2O <=> L-Ornithine + CO2 + 2 Ammonia (R13308, EC 3.5.3.27). Catalysed by arginine dihydrolase: Halru_0124.
Step 2: L-Ornithine => Putrescine. Reaction R00670. No gene is listed for this step.

Polyamine biosynthesis, arginine => agmatine => putrescine => spermidine (module M00133, partly present)
Step 1: L-Arginine => Agmatine. L-Arginine <=> Agmatine + CO2 (R00566, EC 4.1.1.19). Catalysed by arginine decarboxylase: Halru_0088.
Step 2: Agmatine => Putrescine. Agmatine + H2O <=> Putrescine + Urea (R01157, EC 3.5.3.11). Catalysed by agmatinase: Halru_2210.
Step 3: New starting compound: S-Adenosyl-L-methionine => S-Adenosylmethioninamine. Reaction R00178. No gene is listed for this step.
Step 4: S-Adenosylmethioninamine + Putrescine => Spermidine. Reaction R01920. No gene is listed for this step.

Further reactions
- N4-Acetylaminobutanal => 4-Acetamidobutanoate. N4-Acetylaminobutanal + NAD+ + H2O <=> 4-Acetamidobutanoate + NADH + H+ (R05050, EC 1.2.1.3). Catalysed by aldehyde dehydrogenase (NAD+): Halru_1263, Halru_3145, Halru_1057.
- L-Proline => (S)-1-Pyrroline-5-carboxylate. L-Proline + Quinone <=> (S)-1-Pyrroline-5-carboxylate + Hydroquinone (R01253, EC 1.5.5.2). Catalysed by proline dehydrogenase: Halru_2250.
- 4-Guanidinobutanamide => 4-Guanidinobutanoate. 4-Guanidinobutanamide + H2O <=> 4-Guanidinobutanoate + Ammonia (R03180, EC 3.5.1.4). Catalysed by amidase: Halru_2212.
- 4-Aminobutyraldehyde => 4-Aminobutanoate. 4-Aminobutyraldehyde + NADP+ + H2O <=> 4-Aminobutanoate + NADPH + H+ (R01986, EC 1.2.1.3). Catalysed by aldehyde dehydrogenase (NAD+): Halru_1263, Halru_3145, Halru_1057.
- 4-Aminobutyraldehyde => 4-Aminobutanoate. 4-Aminobutyraldehyde + NAD+ + H2O <=> 4-Aminobutanoate + NADH + H+ (R02549, EC 1.2.1.3). Catalysed by aldehyde dehydrogenase (NAD+): Halru_1263, Halru_3145, Halru_1057.
- Creatinine <=> Creatine. Creatinine + H2O <=> Creatine (R01884, EC 3.5.2.10). Catalysed by creatinine amidohydrolase: Halru_0361, Halru_1227, Halru_2603.
- N-Methylhydantoin <=> N-Carbamoylsarcosine. ATP + N-Methylhydantoin + 2 H2O <=> ADP + Orthophosphate + N-Carbamoylsarcosine (R03187, EC 3.5.2.14). Catalysed by N-methylhydantoinase A: Halru_0104; N-methylhydantoinase B: Halru_0103.
- L-erythro-4-Hydroxyglutamate => (4R)-4-Hydroxy-2-oxoglutarate. L-erythro-4-Hydroxyglutamate + 2-Oxoglutarate <=> (4R)-4-Hydroxy-2-oxoglutarate + L-Glutamate (R05052, EC 2.6.1.1). Catalysed by aspartate aminotransferase: Halru_1805, Halru_0809, Halru_2274.
